A KEGG organism pathway
Organism: Haliscomenobacter hydrossis (Prokaryotes > Bacteria > Bacteroidota > Haliscomenobacter)
Genes are placed on KEGG's reference pathway by orthology. The organism may not use every step.

## Interactions and regulation (reference wiring, genes placed by orthology)
* Orthophosphate is linked to the complex of Halhy_4543 [pstB] + Halhy_4544 [pstA] + Halhy_4545 [pstC] + Halhy_4546 [pstS] (relation type not given).
* Nitrate/Nitrite/Cyanate is linked to the complex of Halhy_4598 [nrtD] + Halhy_4597 [nrtC] + Halhy_4596 [nrtB] + Halhy_4595 [nrtA] (relation type not given).
* Lipopolysaccharide is linked to the complex of Halhy_2868 [wzt]/Halhy_2871 [wzt] + Halhy_2850 [wzm] (relation type not given).
* Molybdate is linked to the complex of Halhy_5713 [modF] + Halhy_3058 [modC] + Halhy_3059 [modB] + Halhy_1828 [modA] (relation type not given).
* Lipoprotein is linked to the complex of Halhy_1395 [lolD]/Halhy_0837 [lolD] + Halhy_5859 [lolC_E_F]/Halhy_2151 [lolC_E_F]/Halhy_1396 [lolC_E_F] (relation type not given).
* Lipopolysaccharide is linked to the complex of Halhy_2557 [lptB] + Halhy_3531 [lptG] + Halhy_0950 [lptF] (relation type not given).
* Heme is linked to the complex of Halhy_6298 [ccmB] + Halhy_6299 [ccmC] (relation type not given).
* Phospholipid is linked to the complex of Halhy_2399 [mlaF]/Halhy_6182 [mlaF]/Halhy_1916 [mlaF] + Halhy_2400 [mlaE]/Halhy_6183 [mlaE]/Halhy_1917 [mlaE] + Halhy_1915 [mlaD]/Halhy_0306 [mlaD] (relation type not given).
* AI-2/D-Ribose/D-Xylose is linked to the complex of Halhy_1305 [rbsA] + Halhy_1304 [rbsC] + Halhy_1303 [rbsB] (relation type not given).

## Genes
* Halhy_4595: nitrate/sulfonate/bicarbonate ABC transporter periplasmic protein [K15576]
* Halhy_4596: ABC-type transporter, integral membrane subunit [K15577]
* Halhy_4597: Taurine-transporting ATPase [K15578; EC 7.3.2.4]
* Halhy_4598: nitrate ABC transporter, ATPase subunits C and D [K15579]
* Halhy_1828: molybdenum ABC transporter, periplasmic molybdate-binding protein [K02020]
* Halhy_3059: molybdate ABC transporter, inner membrane subunit [K02018]
* Halhy_3058: Molybdate-transporting ATPase [K02017; EC 7.3.2.5]
* Halhy_5713: ABC transporter related protein [K05776]
* Halhy_1915: Mammalian cell entry related domain protein [K02067]
* Halhy_0306: Mammalian cell entry related domain protein [K02067]
* Halhy_2400: protein of unknown function DUF140 [K02066]
* Halhy_6183: protein of unknown function DUF140 [K02066]
* Halhy_1917: protein of unknown function DUF140 [K02066]
* Halhy_2399: Phosphonate-transporting ATPase [K02065]
* Halhy_6182: Sulfate-transporting ATPase [K02065]
* Halhy_1916: Sulfate-transporting ATPase [K02065]
* Halhy_1303: periplasmic binding protein/LacI transcriptional regulator [K10439]
* Halhy_1304: ABC-type transporter, integral membrane subunit [K10440]
* Halhy_1305: Monosaccharide-transporting ATPase [K10441; EC 7.5.2.7]
* Halhy_4546: phosphate binding protein [K02040]
* Halhy_4545: phosphate ABC transporter, inner membrane subunit PstC [K02037]
* Halhy_4544: phosphate ABC transporter, inner membrane subunit PstA [K02038]
* Halhy_4543: phosphate ABC transporter, ATPase subunit [K02036; EC 7.3.2.1]
* Halhy_2850: ABC-2 type transporter [K09690]
* Halhy_2868: ABC transporter related protein [K09691; EC 7.5.2.14]
* Halhy_2871: Teichoic-acid-transporting ATPase [K09691; EC 7.5.2.14]
* Halhy_3636: hypothetical protein [K20461]
* Halhy_3635: Sulfate-transporting ATPase [K20459]
* Halhy_5859: protein of unknown function DUF214 [K09808]
* Halhy_2151: protein of unknown function DUF214 [K09808]
* Halhy_1396: protein of unknown function DUF214 [K09808]
* Halhy_1395: Phosphonate-transporting ATPase [K09810; EC 7.6.2.-]
* Halhy_0837: Fe(3+)-transporting ATPase [K09810; EC 7.6.2.-]
* Halhy_6299: cytochrome c assembly protein [K02195]
* Halhy_6298: cytochrome c-type biogenesis protein CcmB [K02194]
* Halhy_0950: permease YjgP/YjgQ family protein [K07091]
* Halhy_3531: permease YjgP/YjgQ family protein [K11720]
* Halhy_2557: Fe(3+)-transporting ATPase [K06861; EC 7.5.2.5]
* Halhy_5483: nitrous-oxide metabolic protein NosY [K19341]
* Halhy_5484: ABC transporter related protein [K19340]
* Halhy_0928: protein of unknown function DUF214 [K09811]
* Halhy_0133: Phosphonate-transporting ATPase [K09812]
* Halhy_1228: Xenobiotic-transporting ATPase [K18889]
* Halhy_3283: Xenobiotic-transporting ATPase [K18890]
* Halhy_2553: Xenobiotic-transporting ATPase [K20344]

Name of this pathway: ABC transporters - Haliscomenobacter hydrossis
KEGG pathway hhy02010
Class: Environmental Information Processing > Membrane transport

The ATP-binding cassette (ABC) transporters form one of the largest known protein families, and are widespread in bacteria, archaea, and eukaryotes. They couple ATP hydrolysis to active transport of a wide variety of substrates such as ions, sugars, lipids, sterols, peptides, proteins, and drugs. The structure of a prokaryotic ABC transporter usually consists of three components; typically two integral membrane proteins each having six transmembrane segments, two peripheral proteins that bind and hydrolyze ATP, and a periplasmic (or lipoprotein) substrate-binding protein. Many of the genes for the three components form operons as in fact observed in many bacterial and archaeal genomes. On the other hand, in a typical eukaryotic ABC transporter, the membrane spanning protein and the ATP-binding protein are fused, forming a multi-domain protein with the membrane-spanning domain (MSD) and the nucleotide-binding domain (NBD).
